Organism: Homo sapiens
Evidence: text mining, prediction, high-throughput screens or automatic expansion of pathway diagrams; not curated as such by hand

Text-mined or predicted regulation:
Transcription factors without a cited paper, each regulates transcription of [this gene product]: REST [HOCOMOCO, JASPAR, ReMap, DoRothEA confidence C]

Intercellular roles and location: cell surface, transmembrane

Target: TMEM178B
Identifier: H3BS89
Protein name: Transmembrane protein 178B